Organism: Spongiivirga citrea. Proteins placed by automatic annotation (unreviewed entries).

Member: nitrite reductase (cytochrome; ammonia-forming) (EC 1.7.2.2). Genes: nrfA (GWK10_06905, A0A6M0CHE8)
  6 Fe(III)-[cytochrome c] + NH4(+) + 2 H2O = 6 Fe(II)-[cytochrome c] + nitrite + 8 H(+) [RHEA:13089]
Other members. Genes: nirB (GWK10_03720, A0A6M0CEW4)

Pathway: nitrate reduction (assimilation) (nitrogen metabolism) in Spongiivirga citrea.
